A KEGG organism pathway
Organism: Candidatus Phaeomarinibacter ectocarpi (Prokaryotes > Bacteria > Alphaproteobacteria > Phaeomarinibacter)
Derived from the reference map by orthology, which does not show that the pathway is active here.
Only part of this genome's gene assignments is listed here.

[Reaction sequence 1]
Step 1: 5-Phospho-alpha-D-ribose 1-diphosphate <=> 1-(5-Phospho-D-ribosyl)-ATP. 1-(5-Phospho-D-ribosyl)-ATP + Diphosphate <=> ATP + 5-Phospho-alpha-D-ribose 1-diphosphate (R01071, EC 2.4.2.17). Catalysed by ATP phosphoribosyltransferase: BN1012_Phect2136.
Step 2: 1-(5-Phospho-D-ribosyl)-ATP => Phosphoribosyl-AMP. 1-(5-Phospho-D-ribosyl)-ATP + H2O <=> Phosphoribosyl-AMP + Diphosphate (R04035, EC 3.6.1.31). Catalysed by phosphoribosyl-ATP pyrophosphohydrolase: BN1012_Phect1583.
Step 3: Phosphoribosyl-AMP => 5-(5-Phospho-D-ribosylaminoformimino)-1-(5-phosphoribosyl)-imidazole-4-carboxamide. Phosphoribosyl-AMP + H2O <=> 5-(5-Phospho-D-ribosylaminoformimino)-1-(5-phosphoribosyl)-imidazole-4-carboxamide (R04037, EC 3.5.4.19). Catalysed by phosphoribosyl-AMP cyclohydrolase: BN1012_Phect157.
Step 4: 5-(5-Phospho-D-ribosylaminoformimino)-1-(5-phosphoribosyl)-imidazole-4-carboxamide <=> N-(5'-Phospho-D-1'-ribulosylformimino)-5-amino-1-(5''-phospho-D-ribosyl)-4-imidazolecarboxamide (R04640, EC 5.3.1.16). Catalysed by phosphoribosylformimino-5-aminoimidazole carboxamide ribotide isomerase: BN1012_Phect1579.
Step 5: N-(5'-Phospho-D-1'-ribulosylformimino)-5-amino-1-(5''-phospho-D-ribosyl)-4-imidazolecarboxamide => D-erythro-1-(Imidazol-4-yl)glycerol 3-phosphate. N-(5'-Phospho-D-1'-ribulosylformimino)-5-amino-1-(5''-phospho-D-ribosyl)-4-imidazolecarboxamide + L-Glutamine <=> D-erythro-1-(Imidazol-4-yl)glycerol 3-phosphate + 1-(5'-Phosphoribosyl)-5-amino-4-imidazolecarboxamide + L-Glutamate (R04558, EC 4.3.2.10). Catalysed by imidazole glycerol-phosphate synthase subunit HisF: BN1012_Phect1580; imidazole glycerol-phosphate synthase subunit HisH: BN1012_Phect1578.
Step 6: D-erythro-1-(Imidazol-4-yl)glycerol 3-phosphate => 3-(Imidazol-4-yl)-2-oxopropyl phosphate. D-erythro-1-(Imidazol-4-yl)glycerol 3-phosphate <=> 3-(Imidazol-4-yl)-2-oxopropyl phosphate + H2O (R03457, EC 4.2.1.19). Catalysed by imidazoleglycerol-phosphate dehydratase: BN1012_Phect1576.
Step 7: 3-(Imidazol-4-yl)-2-oxopropyl phosphate <=> L-Histidinol phosphate. L-Histidinol phosphate + 2-Oxoglutarate <=> 3-(Imidazol-4-yl)-2-oxopropyl phosphate + L-Glutamate (R03243, EC 2.6.1.9). Catalysed by histidinol-phosphate aminotransferase: BN1012_Phect1055.
Step 8: L-Histidinol phosphate => L-Histidinol. L-Histidinol phosphate + H2O <=> L-Histidinol + Orthophosphate (R03013, EC 3.1.3.15). Catalysed by histidinol-phosphatase: BN1012_Phect785.
Step 9: L-Histidinol => L-Histidinal. L-Histidinol + NAD+ <=> L-Histidinal + NADH + H+ (R03012, EC 1.1.1.23). Catalysed by histidinol dehydrogenase: BN1012_Phect2047.
Step 10: L-Histidinal => L-Histidine. L-Histidinal + H2O + NAD+ <=> L-Histidine + NADH + H+ (R01163, EC 1.1.1.23). Catalysed by histidinol dehydrogenase: BN1012_Phect2047.

[Further reactions]
- L-Glutamate + L-Cysteine => gamma-L-Glutamyl-L-cysteine. ATP + L-Glutamate + L-Cysteine <=> ADP + Orthophosphate + gamma-L-Glutamyl-L-cysteine (R00894, EC 6.3.2.2). Catalysed by glutamate---cysteine ligase: BN1012_Phect2206.
- L-Histidine => Hercynine. L-Histidine + 3 S-Adenosyl-L-methionine + H+ <=> Hercynine + 3 S-Adenosyl-L-homocysteine (R01169, EC 2.1.1.44). Catalysed by L-histidine Nalpha-methyltransferase: BN1012_Phect1235.
- Imidazole-4-acetaldehyde => Imidazole-4-acetate. Imidazole-4-acetaldehyde + NAD+ + H2O <=> Imidazole-4-acetate + NADH + H+ (R04065, EC 1.2.1.3). Catalysed by aldehyde dehydrogenase (NAD+): BN1012_Phect2038.
- N-Methylhistamine => Methylimidazole acetaldehyde. N-Methylhistamine + H2O + Oxygen <=> Methylimidazole acetaldehyde + Ammonia + Hydrogen peroxide (R04674, EC 1.4.3.4). Catalysed by monoamine oxidase: BN1012_Phect596.

This pathway is Histidine metabolism - Candidatus Phaeomarinibacter ectocarpi.
KEGG pathway pect00340
Class: Metabolism > Amino acid metabolism

[Modules complete in this genome]
- Histidine biosynthesis, PRPP => histidine (M00026)
